A KEGG organism pathway
Organism: Caldicellulosiruptor morganii (Prokaryotes > Bacteria > other Bacillota > Caldicellulosiruptor)
The steps and any description are KEGG's general ones. This genome's genes are matched to them by orthology.

## Genes
rpoB (OTK00_000620): DNA-directed RNA polymerase subunit beta [K03043; EC 2.7.7.6]
rpoC (OTK00_000621): DNA-directed RNA polymerase subunit beta' [K03046; EC 2.7.7.6]
OTK00_000889: DNA-directed RNA polymerase subunit alpha [K03040; EC 2.7.7.6]
rpoZ (OTK00_001018): DNA-directed RNA polymerase subunit omega [K03060; EC 2.7.7.6]

This pathway is RNA polymerase - Caldicellulosiruptor morganii.
KEGG pathway cmor03020
Class: Genetic Information Processing > Transcription
